Peroxisome - Strongylocentrotus purpuratus (purple sea urchin)
KEGG pathway spu04146
Organism: Strongylocentrotus purpuratus (purple sea urchin) (Eukaryotes > Animals > other Deuterostomes > Echinoderms)
Genes are placed on KEGG's reference pathway by orthology. The organism may not use every step.
Class: Cellular Processes > Transport and catabolism

Peroxisomes are essential organelles that play a key role in redox signalling and lipid homeostasis. They contribute to many crucial metabolic processes such as fatty acid oxidation, biosynthesis of ether lipids and free radical detoxification. The biogenesis of peroxisomes starts with the early peroxins PEX3, PEX16 and PEX19 and proceeds via several steps. The import of membrane proteins into peroxisomes needs PEX19 for recognition, targeting and insertion via docking at PEX3. Matrix proteins in the cytosol are recognized by peroxisomal targeting signals (PTS) and transported to the docking complex at the peroxisomal membrane. Peroxisomes' deficiencies lead to severe and often fatal inherited peroxisomal disorders (PD). PDs are usually classified in two groups. The first group is disorders of peroxisome biogenesis which include Zellweger syndrome, and the second group is single peroxisomal enzyme deficiencies.

Interactions and regulation (reference wiring, genes placed by orthology):
* Key: -> activation, -| inhibition, => induced expression, =| repressed expression, --- binding, -+- dissociation, ..> indirect effect, -/- lost interaction, ... state change.
* pex1 is linked to pex6 (relation type not given)
* pex6 is linked to 100893962 [PEX26] (relation type not given)
* pex7 is linked to pex5 (relation type not given)
* pex5 is linked to 115924540 [PEX14]/593931 [PEX14] (relation type not given)
* 100891192 [PEX13]/594428 [PEX13] is linked to 115924540 [PEX14]/593931 [PEX14] (relation type not given)

Genes:
* pex16 (577593): peroxisomal membrane protein PEX16 [K13335]
* 575398: peroxisomal biogenesis factor 3 [K13336]
* 764026: peroxisomal biogenesis factor 3 [K13336]
* 115918437: peroxisomal biogenesis factor 19-like [K13337]
* 753366: peroxisomal biogenesis factor 19 [K13337]
* 105445741: ATP-binding cassette sub-family D member 3-like isoform X1 [K05677; EC 7.6.2.4]
* 583732: ATP-binding cassette sub-family D member 3 isoform X1 [K05677; EC 7.6.2.4]
* pex1 (592476): peroxisome biogenesis factor 1 [K13338; EC 3.6.4.-]
* pex6 (580015): peroxisome assembly factor 2 [K13339; EC 3.6.4.-]
* 100893962: peroxisome assembly protein 26 [K13340]
* pex7 (586615): peroxisomal targeting signal 2 receptor [K13341]
* pex5 (100891185): peroxisomal targeting signal 1 receptor isoform X1 [K13342]
* 115924540: peroxisomal membrane protein PEX14-like [K13343]
* 593931: peroxisomal membrane protein PEX14 [K13343]
* 100891192: peroxisomal membrane protein PEX13 [K13344]
* 594428: peroxisomal membrane protein PEX13 [K13344]
* pex12 (583111): peroxisome assembly protein 12 [K13345]
* 100891311: peroxisome biogenesis factor 10 [K13346; EC 2.3.2.27]
* 115924476: peroxisome biogenesis factor 10-like [K13346; EC 2.3.2.27]
* pex2 (582970): peroxisome biogenesis factor 2 [K06664; EC 2.3.2.27, 2.3.2.36]
* pxmp2 (584245): peroxisomal membrane protein 2 [K13347]
* 100893960: protein Mpv17 [K13348]
* 105438674: mpv17-like protein 2 isoform X1 [K13348]
* 115918392: protein Mpv17-like [K13348]
* 115918393: protein Mpv17-like [K13348]
* 588887: protein Mpv17 [K13348]
* 583667: mpv17-like protein [K13349]
* pxmp4 (594649): peroxisomal membrane protein 4 [K13350]
* 576910: peroxisomal membrane protein 11A [K13352]
* 582629: peroxisomal membrane protein 11B [K13352]
* pex11g (582076): peroxisomal membrane protein 11C [K13353]
* slc25a17 (578063): peroxisomal membrane protein PMP34 [K13354]
* hacl1 (586415): 2-hydroxyacyl-CoA lyase 1 [K12261; EC 4.1.2.63]
* amacr (589843): alpha-methylacyl-CoA racemase isoform X1 [K01796; EC 5.1.99.4]
* 115919089: phytanoyl-CoA dioxygenase, peroxisomal-like [K00477; EC 1.14.11.18]
* 579037: phytanoyl-CoA dioxygenase, peroxisomal [K00477; EC 1.14.11.18]
* acox1 (578168): peroxisomal acyl-coenzyme A oxidase 1 isoform X3 [K00232; EC 1.3.3.6]
* 580036: peroxisomal acyl-coenzyme A oxidase 1-like [K00232; EC 1.3.3.6]
* 580903: peroxisomal acyl-coenzyme A oxidase 3 [K00232; EC 1.3.3.6]
* 580963: peroxisomal acyl-coenzyme A oxidase 3 [K00232; EC 1.3.3.6]
* 115918401: peroxisomal multifunctional enzyme type 2-like [K12405; EC 1.1.1.-, 4.2.1.107, 4.2.1.119]
* 581580: peroxisomal multifunctional enzyme type 2 [K12405; EC 1.1.1.-, 4.2.1.107, 4.2.1.119]
* 100893445: non-specific lipid-transfer protein [K08764; EC 2.3.1.176]
* 115918990: non-specific lipid-transfer protein-like [K08764; EC 2.3.1.176]
* 576367: LOW QUALITY PROTEIN: non-specific lipid-transfer protein [K08764; EC 2.3.1.176]
* 100892177: bile acid-CoA:amino acid N-acyltransferase isoform X2 [K00659; EC 2.3.1.65, 3.1.2.27, 3.1.2.2]
* 115926355: bile acid-CoA:amino acid N-acyltransferase-like [K00659; EC 2.3.1.65, 3.1.2.27, 3.1.2.2]
* 588204: peroxisomal bifunctional enzyme isoform X1 [K07514; EC 4.2.1.17, 1.1.1.35, 5.3.3.8]
* 753669: peroxisomal bifunctional enzyme-like isoform X1 [K07514; EC 4.2.1.17, 1.1.1.35, 5.3.3.8]
* 115918115: 3-ketoacyl-CoA thiolase A, peroxisomal-like [K07513; EC 2.3.1.16]
* 587557: 3-ketoacyl-CoA thiolase A, peroxisomal [K07513; EC 2.3.1.16]
* decr2 (590477): peroxisomal 2,4-dienoyl-CoA reductase isoform X1 [K13237; EC 1.3.1.124]
* 115918238: delta(3,5)-Delta(2,4)-dienoyl-CoA isomerase, mitochondrial-like isoform X1 [K12663; EC 5.3.3.21]
* 578800: enoyl CoA hydratase 1, peroxisomal-like [K12663; EC 5.3.3.21]
* 589309: LOW QUALITY PROTEIN: ATP-binding cassette sub-family D member 2 [K05676; EC 7.6.2.4]
* 753304: ATP-binding cassette sub-family D member 2 [K05676; EC 7.6.2.4]
* abcd4 (590006): ATP-binding cassette sub-family D member 4 [K05678; EC 7.6.2.8]
* 575511: very long-chain acyl-CoA synthetase [K08746; EC 6.2.1.-, 6.2.1.3]
* 579013: very long-chain acyl-CoA synthetase [K08746; EC 6.2.1.-, 6.2.1.3]
* 115921603: long-chain-fatty-acid--CoA ligase 5-like [K01897; EC 6.2.1.3]
* 574703: long-chain-fatty-acid--CoA ligase 5-like [K01897; EC 6.2.1.3]
* 575831: long-chain-fatty-acid--CoA ligase 6 [K01897; EC 6.2.1.3]
* 581020: long-chain-fatty-acid--CoA ligase 1 [K01897; EC 6.2.1.3]
* 582198: long-chain-fatty-acid--CoA ligase 1 isoform X1 [K01897; EC 6.2.1.3]
* 587387: long-chain-fatty-acid--CoA ligase 5 [K01897; EC 6.2.1.3]
* 590937: long-chain-fatty-acid--CoA ligase 3 [K01897; EC 6.2.1.3]
* 594520: long-chain-fatty-acid--CoA ligase 5 [K01897; EC 6.2.1.3]
* 753112: long-chain-fatty-acid--CoA ligase 5 [K01897; EC 6.2.1.3]
* 579703: peroxisomal trans-2-enoyl-CoA reductase [K07753; EC 1.3.1.38]
* 753057: peroxisomal trans-2-enoyl-CoA reductase-like [K07753; EC 1.3.1.38]
* 115918391: enoyl-CoA delta isomerase 2, mitochondrial-like [K13239; EC 5.3.3.8]
* 574788: enoyl-CoA delta isomerase 2, mitochondrial [K13239; EC 5.3.3.8]
* 575580: enoyl-CoA delta isomerase 2, mitochondrial [K13239; EC 5.3.3.8]
* 105446438: peroxisomal coenzyme A diphosphatase NUDT7-like [K17879; EC 3.6.1.77]
* 100889641: peroxisomal NADH pyrophosphatase NUDT12 [K03426; EC 3.6.1.22]
* 115920738: peroxisomal NADH pyrophosphatase NUDT12-like [K03426; EC 3.6.1.22]
* nudt13 (581737): nucleoside diphosphate-linked moiety X motif 13 [K03426; EC 3.6.1.22]
* nudt19 (756379): nucleoside diphosphate-linked moiety X motif 19 [K13355; EC 3.6.1.77]
* acot8 (589369): acyl-coenzyme A thioesterase 8 [K11992; EC 3.1.2.27]
* crat (593866): carnitine O-acetyltransferase [K00624; EC 2.3.1.7]
* 580492: peroxisomal carnitine O-octanoyltransferase [K05940; EC 2.3.1.137]
* 585404: peroxisomal carnitine O-octanoyltransferase [K05940; EC 2.3.1.137]
* 753309: LOW QUALITY PROTEIN: malonyl-CoA decarboxylase, mitochondrial [K01578; EC 4.1.1.9]
* 754019: malonyl-CoA decarboxylase, mitochondrial [K01578; EC 4.1.1.9]
* gnpat (590838): dihydroxyacetone phosphate acyltransferase [K00649; EC 2.3.1.42]
* agps (585499): alkyldihydroxyacetonephosphate synthase, peroxisomal isoform X1 [K00803; EC 2.5.1.26]
* 115925419: fatty acyl-CoA reductase 1-like isoform X1 [K13356; EC 1.2.1.84]
* 584999: LOW QUALITY PROTEIN: fatty acyl-CoA reductase 1 [K13356; EC 1.2.1.84]
* mvk (589139): mevalonate kinase-like [K00869; EC 2.7.1.36]
* pmvk (100890384): phosphomevalonate kinase [K13273; EC 2.7.4.2]
* 115922376: LOW QUALITY PROTEIN: phosphomevalonate kinase-like [K13273; EC 2.7.4.2]
* agxt (575497): serine--pyruvate aminotransferase, mitochondrial [K00830; EC 2.6.1.44, 2.6.1.45, 2.6.1.51]
* 576222: LOW QUALITY PROTEIN: D-aspartate oxidase [K00273; EC 1.4.3.3]
* 590228: D-aspartate oxidase isoform X1 [K00273; EC 1.4.3.3]
* 582896: D-aspartate oxidase [K00272; EC 1.4.3.1]
* 590206: D-aspartate oxidase [K00272; EC 1.4.3.1]
* idh2 (580429): isocitrate dehydrogenase [NADP], mitochondrial [K00031; EC 1.1.1.42]
* idh1 (581147): isocitrate dehydrogenase [NADP] cytoplasmic isoform X1 [K00031; EC 1.1.1.42]
* 579633: peroxisomal N(1)-acetyl-spermine/spermidine oxidase [K00308; EC 1.5.3.13]
* 593351: peroxisomal N(1)-acetyl-spermine/spermidine oxidase [K00308; EC 1.5.3.13]
* 575397: peroxisomal sarcosine oxidase-like [K00306; EC 1.5.3.1, 1.5.3.7]
* 578086: peroxisomal sarcosine oxidase [K00306; EC 1.5.3.1, 1.5.3.7]
* 591772: LOW QUALITY PROTEIN: peroxisomal sarcosine oxidase [K00306; EC 1.5.3.1, 1.5.3.7]
* 592753: peroxisomal sarcosine oxidase [K00306; EC 1.5.3.1, 1.5.3.7]
* 593952: peroxisomal sarcosine oxidase [K00306; EC 1.5.3.1, 1.5.3.7]
* 756856: hydroxymethylglutaryl-CoA lyase, mitochondrial [K01640; EC 4.1.3.4]
* 100890229: hydroxyacid oxidase 1 [K11517; EC 1.1.3.15]
* 105438524: hydroxyacid oxidase 2-like [K11517; EC 1.1.3.15]
* 105439393: hydroxyacid oxidase 1-like [K11517; EC 1.1.3.15]
* 105446915: hydroxyacid oxidase 1-like [K11517; EC 1.1.3.15]
* 115918826: hydroxyacid oxidase 1-like [K11517; EC 1.1.3.15]
* 115923842: peroxisomal (S)-2-hydroxy-acid oxidase GLO5-like [K11517; EC 1.1.3.15]
* 115923843: hydroxyacid oxidase 1-like [K11517; EC 1.1.3.15]
* 115924135: hydroxyacid oxidase 1-like [K11517; EC 1.1.3.15]
* 115926388: hydroxyacid oxidase 1-like [K11517; EC 1.1.3.15]
* 115926389: hydroxyacid oxidase 1-like [K11517; EC 1.1.3.15]
* 575110: hydroxyacid oxidase 1 isoform X1 [K11517; EC 1.1.3.15]
* 578272: hydroxyacid oxidase 2 [K11517; EC 1.1.3.15]
* 583653: LOW QUALITY PROTEIN: hydroxyacid oxidase 1 [K11517; EC 1.1.3.15]
* 584105: hydroxyacid oxidase 1 [K11517; EC 1.1.3.15]
* 584548: hydroxyacid oxidase 1-like [K11517; EC 1.1.3.15]
* 585244: hydroxyacid oxidase 1 [K11517; EC 1.1.3.15]
* 586372: hydroxyacid oxidase 1 [K11517; EC 1.1.3.15]
* 589061: hydroxyacid oxidase 1-like [K11517; EC 1.1.3.15]
* 590153: hydroxyacid oxidase 1 [K11517; EC 1.1.3.15]
* 590358: hydroxyacid oxidase 1 [K11517; EC 1.1.3.15]
* 591284: hydroxyacid oxidase 1-like [K11517; EC 1.1.3.15]
* 592375: LOW QUALITY PROTEIN: hydroxyacid oxidase 1 [K11517; EC 1.1.3.15]
* hao1 (594782): hydroxyacid oxidase 1 [K11517; EC 1.1.3.15]
* 752067: hydroxyacid oxidase 1 [K11517; EC 1.1.3.15]
* 100888042: catalase-like [K03781; EC 1.11.1.6]
* 548621: catalase [K03781; EC 1.11.1.6]
* 115929510: peroxiredoxin-5, mitochondrial-like [K11187; EC 1.11.1.24]
* 105444373: superoxide dismutase [Cu-Zn]-like isoform X1 [K04565; EC 1.15.1.1]
* sod1 (579361): superoxide dismutase [Cu-Zn] isoform X1 [K04565; EC 1.15.1.1]
* sod2 (580111): superoxide dismutase [Mn], mitochondrial [K04564; EC 1.15.1.1]
* 586977: uncharacterized protein LOC586977 [K04564; EC 1.15.1.1]
* 581408: peroxiredoxin [K13279; EC 1.11.1.24]
* ephx2 (590472): soluble epoxide hydrolase-like protein 1 [K08726; EC 3.3.2.10, 3.1.3.76]
* eh2 (752510): soluble epoxide hydrolase-like protein 2 [K08726; EC 3.3.2.10, 3.1.3.76]
* 115918813: xanthine dehydrogenase/oxidase-like isoform X1 [K00106; EC 1.17.1.4, 1.17.3.2]
* 576712: LOW QUALITY PROTEIN: xanthine dehydrogenase/oxidase [K00106; EC 1.17.1.4, 1.17.3.2]
* 585597: xanthine dehydrogenase/oxidase isoform X1 [K00106; EC 1.17.1.4, 1.17.3.2]
* xdh (588814): xanthine dehydrogenase/oxidase [K00106; EC 1.17.1.4, 1.17.3.2]
* 756453: xanthine dehydrogenase/oxidase isoform X1 [K00106; EC 1.17.1.4, 1.17.3.2]
* 764565: dehydrogenase/reductase SDR family member 4 [K11147; EC 1.1.-.-]

Related pathways:
* Fatty acid degradation; Purine metabolism; Glycerophospholipid metabolism; Ether lipid metabolism; Retinol metabolism; Terpenoid backbone biosynthesis
